Organism: Spirosoma aureum. Proteins placed by automatic annotation (unreviewed entries).

Member: tRNA-guanosine(34) preQ1 transglycosylase (EC 2.4.2.29). Genes: tgt (G8759_28170, A0A6G9AUT9)
  7-aminomethyl-7-carbaguanine + guanosine(34) in tRNA = 7-aminomethyl-7-carbaguanosine(34) in tRNA + guanine [RHEA:24104]
Member: S-adenosylmethionine:tRNA ribosyltransferase-isomerase (EC 2.4.99.17). Genes: queA (G8759_12005, A0A6G9ALU0)
  7-aminomethyl-7-carbaguanosine(34) in tRNA + S-adenosyl-L-methionine = epoxyqueuosine(34) in tRNA + adenine + L-methionine + 2 H(+) [RHEA:32155]
Member: epoxyqueuosine reductase (EC 1.17.99.6). Genes: queG (G8759_23400, A0A6G9ASB0)
  epoxyqueuosine(34) in tRNA + AH2 = queuosine(34) in tRNA + A + H2O [RHEA:32159]

Pathway: tRNA-queuosine biosynthesis (trna modification) in Spirosoma aureum.
